N-acetylmuramate degradation in Dyadobacter jejuensis

Class: Amino-sugar metabolism. Proteins placed by automatic annotation (unreviewed entries).

Member: N-acetylmuramic acid 6-phosphate etherase (EC 4.2.1.126). Genes: murQ (CLV98_11195, A0A316AG56)
  N-acetyl-D-muramate 6-phosphate + H2O = N-acetyl-D-glucosamine 6-phosphate + (R)-lactate [RHEA:26410]
